Organism: Lacipirellula limnantheis. Proteins placed by automatic annotation (unreviewed entries).

Member: beta-ketoacyl-[acyl-carrier-protein] synthase III (EC 2.3.1.180). Genes: fabH_2 (I41_51290, A0A517U5H0)
  malonyl-[ACP] + acetyl-CoA + H(+) = 3-oxobutanoyl-[ACP] + CO2 + CoA [RHEA:12080]
Member: 3-oxoacyl-[acyl-carrier-protein] reductase (EC 1.1.1.100). Genes: fabG_7 (I41_45890, A0A517U425)
  a (3R)-hydroxyacyl-[ACP] + NADP(+) = a 3-oxoacyl-[ACP] + NADPH + H(+) [RHEA:17397]
Member: beta-ketoacyl-[acyl-carrier-protein] synthase I (EC 2.3.1.41); beta-ketoacyl-[acyl-carrier-protein] synthase II (EC 2.3.1.179). Genes: fabF_2 (I41_01940, A0A517TRP4), fabF_4 (I41_45910, A0A517U435)
  a fatty acyl-[ACP] + malonyl-[ACP] + H(+) = a 3-oxoacyl-[ACP] + holo-[ACP] + CO2 [RHEA:22836]
  (9Z)-hexadecenoyl-[ACP] + malonyl-[ACP] + H(+) = 3-oxo-(11Z)-octadecenoyl-[ACP] + holo-[ACP] + CO2 [RHEA:55040]
Other members. Genes: acpP_1 (I41_01920, A0A517TRN9), accB (I41_42080, A0A517U303), acpP_3 (I41_45900, A0A517U426)

Pathway: fatty acid biosynthesis (lipid metabolism) in Lacipirellula limnantheis.
